Aromatic amino acid biosynthesis in Berryella intestinalis 68-1-3

Genome GCF_000814825.1 (Actinomycetota); 12 of 23 orthologous groups present.

- AroGA, 3-deoxy-D-arabino-heptulosonate 7-phosphate (DAHP) synthase (COG2876; EC 2.5.1.54): JI75_RS04125 (WP_052241577.1, 266 aa)
  D-erythrose 4-phosphate + phosphoenolpyruvate + H2O = 7-phospho-2-dehydro-3-deoxy-D-arabino-heptonate + phosphate
- AroB, 3-dehydroquinate synthetase (COG0337; EC 4.2.3.4): JI75_RS08260 (WP_039690114.1, 367 aa)
  7-phospho-2-dehydro-3-deoxy-D-arabino-heptonate = 3-dehydroquinate + phosphate
- AroQ, 3-dehydroquinate dehydratase (COG0757; EC 4.2.1.10): JI75_RS09340 (WP_158407639.1, 574 aa)
  3-dehydroquinate = 3-dehydroshikimate + H2O
- AroE, Shikimate 5-dehydrogenase (COG0169; EC 1.1.1.25): JI75_RS08275 (WP_039690116.1, 320 aa)
  shikimate + NADP(+) = 3-dehydroshikimate + NADPH + H(+)
- AroK, Shikimate kinase (COG0703; EC 2.7.1.71): JI75_RS00805 (WP_039688017.1, 169 aa), JI75_RS09345 (WP_240993170.1, 205 aa)
  shikimate + ATP = 3-phosphoshikimate + ADP + H(+)
- AroA, 5-enolpyruvylshikimate-3-phosphate synthase (COG0128; EC 2.5.1.19): JI75_RS03080 (WP_039688682.1, 465 aa)
  3-phosphoshikimate + phosphoenolpyruvate = 5-O-(1-carboxyvinyl)-3-phosphoshikimate + phosphate
- AroC, Chorismate synthase (COG0082; EC 4.2.3.5): JI75_RS08270 (WP_039690115.1, 390 aa)
  5-O-(1-carboxyvinyl)-3-phosphoshikimate = chorismate + phosphate
- PheA, Chorismate mutase (COG1605; EC 5.4.99.5): JI75_RS04120 (WP_039688981.1, 89 aa)
  chorismate = prephenate
- TrpE, Anthranilate/para-aminobenzoate synthases component I (COG0147): JI75_RS04705 (WP_039689157.1, 460 aa)
- PabA, Anthranilate/para-aminobenzoate synthase component II (glutamine amidotransferase) (COG0512): JI75_RS04700 (WP_039689155.1, 202 aa)
- TrpA, Tryptophan synthase alpha chain (COG0159; EC 4.2.1.20): JI75_RS05695 (WP_052241637.1, 271 aa)
  (1S,2R)-1-C-(indol-3-yl)glycerol 3-phosphate + L-serine = D-glyceraldehyde 3-phosphate + L-tryptophan + H2O
- TrpB, Tryptophan synthase beta chain (COG0133; EC 4.2.1.20): JI75_RS05690 (WP_039689448.1, 394 aa)
  (1S,2R)-1-C-(indol-3-yl)glycerol 3-phosphate + L-serine = D-glyceraldehyde 3-phosphate + L-tryptophan + H2O
Not found in this genome: AroG1 (COG0722), AroG2 (COG3200), AroD (COG0710), AroK2 (COG1685), AroH (COG4401), PheA2 (COG0077), TyrA (COG0287), TrpD (COG0547), TrpF (COG0135), TrpC (COG0134), TrpB2 (COG1350)
